Riboflavin biosynthesis in Cohnella fermenti

Class: Cofactor biosynthesis. Proteins placed by automatic annotation (unreviewed entries).

Sub-pathway: 2-hydroxy-3-oxobutyl phosphate from D-ribulose 5-phosphate
Step 1 of 1: 3,4-dihydroxy-2-butanone-4-phosphate synthase (EC 4.1.99.12); GTP cyclohydrolase II (EC 3.5.4.25). Genes: ribBA (E6C55_13985, A0A4S4BUR4)
  D-ribulose 5-phosphate = (2S)-2-hydroxy-3-oxobutyl phosphate + formate + H(+) [RHEA:18457]
  GTP + 4 H2O = 2,5-diamino-6-hydroxy-4-(5-phosphoribosylamino)-pyrimidine + formate + 2 phosphate + 3 H(+) [RHEA:23704]

Sub-pathway: 5-amino-6-(D-ribitylamino)uracil from GTP
Step 1 of 4: GTP cyclohydrolase II (EC 3.5.4.25). Genes: E6C55_31045 (A0A4S4BFA1), E6C55_02585 (A0A4S4C8E0)
  GTP + 4 H2O = 2,5-diamino-6-hydroxy-4-(5-phosphoribosylamino)-pyrimidine + formate + 2 phosphate + 3 H(+) [RHEA:23704]
Step 2 of 4: diaminohydroxyphosphoribosylaminopyrimidine deaminase (EC 3.5.4.26); 5-amino-6-(5-phosphoribosylamino)uracil reductase (EC 1.1.1.193). Genes: ribD (E6C55_13975, A0A4S4BTS1)
  2,5-diamino-6-hydroxy-4-(5-phosphoribosylamino)-pyrimidine + H2O + H(+) = 5-amino-6-(5-phospho-D-ribosylamino)uracil + NH4(+) [RHEA:21868]
  5-amino-6-(5-phospho-D-ribitylamino)uracil + NADP(+) = 5-amino-6-(5-phospho-D-ribosylamino)uracil + NADPH + H(+) [RHEA:17845]

Sub-pathway: riboflavin from 2-hydroxy-3-oxobutyl phosphate and 5-amino-6-(D-ribitylamino)uracil
Step 1 of 2: 6,7-dimethyl-8-ribityllumazine synthase (EC 2.5.1.78). Genes: ribH (E6C55_13990, A0A4S4BTC8)
  (2S)-2-hydroxy-3-oxobutyl phosphate + 5-amino-6-(D-ribitylamino)uracil = 6,7-dimethyl-8-(1-D-ribityl)lumazine + phosphate + 2 H2O + H(+) [RHEA:26152]
